A KEGG organism pathway
Organism: Yersinia alsatica (Prokaryotes > Bacteria > Enterobacteria > Yersinia)
Derived from the reference map by orthology, which does not show that the pathway is active here.

[Genes]
  N0H69_16435: amino acid racemase [K01779; EC 5.1.1.13]

This pathway is Nonribosomal peptide structures - Yersinia alsatica.
KEGG pathway yas01054
Class: Metabolism > Metabolism of terpenoids and polyketides
